Protein sumoylation in Penicillium subrubescens

Class: Protein modification. Proteins placed by automatic annotation (unreviewed entries).

Other members. Genes: PENSUB_9248 (A0A1Q5TEC2)
